Anaplerotic Reactions in Microbacterium pygmaeum DSM 23142
Subsystem of EMBL GEMs Microbacterium pygmaeum DSM 23142, a genome-scale metabolic model of Microbacterium pygmaeum DSM 23142. It holds 6 reactions and 6 genes.
The model file names no subsystems; reactions are grouped by the subsystem or pathway that their identifiers have in BiGG, VMH, KEGG or MetaCyc, so a group may be only a fragment of its pathway.

1. Isocitrate lyase (ICL), EC 4.1.3.1
   Isocitrate → Glyoxylate + Succinate  (cytosol)
   Genes: WP_091488246.1

2. Malate synthase (MALS), EC 2.3.3.9
   Acetyl-CoA + Glyoxylate + H2O → CoA + H+ + L-Malate  (cytosol)
   Genes: WP_091488249.1

3. Inorganic diphosphatase (PPA), EC 3.6.1.1
   H2O + Diphosphate → H+ + 2 Phosphate  (cytosol)
   Genes: WP_091485183.1 or WP_091492847.1

4. Inorganic triphosphatase (PPA2), EC 3.6.1.25
   H2O + Inorganic triphosphate → H+ + Phosphate + Diphosphate  (cytosol)
   Genes: WP_091492847.1

5. Phosphoenolpyruvate carboxylase (PPC), EC 4.1.1.31
   CO2 + H2O + Phosphoenolpyruvate → H+ + Oxaloacetate + Phosphate  (cytosol)
   Genes: WP_091489163.1

6. Phosphoenolpyruvate carboxykinase (PPCK), EC 4.1.1.49
   ATP + Oxaloacetate → ADP + CO2 + Phosphoenolpyruvate  (cytosol)
   Genes: WP_091492308.1

Genes: WP_091488246.1, WP_091488249.1, WP_091485183.1, WP_091492847.1, WP_091489163.1, WP_091492308.1